One subsystem of AGORA2 Anaerococcus lactolyticus ATCC 51172, a genome-scale metabolic model of Anaerococcus lactolyticus ATCC 51172, version 2.01: 5 reactions and 5 genes.

1. D-Fructose 1-Phosphate D-Glyceraldehyde-3-Phosphate-Lyase, EC 4.1.2.13
   D-Fructose 1-phosphate ⇌ Dihydroxyacetone phosphate + D-Glyceraldehyde  (cytosol)
   Genes: HMPREF0072_RS07555

2. Hexokinase (D-Mannose:ATP), EC 2.7.1.1, 2.7.1.7
   ATP + D-Mannose → ADP + H+ + D-Mannose 6-phosphate  (cytosol)

3. Mannose-6-Phosphate Isomerase, EC 5.3.1.8
   D-Mannose 6-phosphate ⇌ D-Fructose 6-phosphate  (cytosol)
   Genes: HMPREF0072_RS01690 or HMPREF0072_RS01470

4. sorbitol-6-phosphate dehydrogenase, EC 1.1.1.140
   NAD+ + D-Sorbitol 6-phosphate ⇌ D-Fructose 6-phosphate + H+ + NADH  (cytosol)
   Genes: HMPREF0072_RS05120

5. Hexokinase (D-Fructose:ATP), EC 2.7.1.1, 2.7.1.4
   ATP + D-Fructose → ADP + D-Fructose 6-phosphate + H+  (cytosol)
   Genes: HMPREF0072_RS02140

Genes: HMPREF0072_RS07555, HMPREF0072_RS02140, HMPREF0072_RS01690, HMPREF0072_RS01470, HMPREF0072_RS05120

Subsystem: Fructose and mannose metabolism